Organism: Entomoplasma freundtii BARC 318, genome GCF_002804205.1 (Mycoplasmota); 1 of 33 orthologous groups of one pathway present.

- Rpl7Ae, Ribosomal protein L7Ae (RNA K-turn-binding protein) (COG1358): EFREU_RS02345 (WP_100609477.1, 99 aa)
Not found in this genome: RPP1A (COG2058), RPL13 (COG4352), RPL14A (COG2163), RPL15A (COG1632), RPL18A (COG1727), RPL19A (COG2147), RPL20A (COG2157), RPL21A (COG2139), RPL24A (COG2075), RPL30E (COG1911), RPL31A (COG2097), Rpl32e (COG1717), RPL34A (COG2174), Rpl35A (COG2451), RPL43A (COG1997), RPL37A (COG2126), RPL39 (COG2167), RPL40A (COG1552), RPL42A (COG1631), RPS3A (COG1890), RPS4A (COG1471), RPS6A (COG2125), RPS8A (COG2007), RPS17A (COG1383), RPS19A (COG2238), RPS24A (COG2004), RPS25 (COG4901), RPS26B (COG4830), RPS27ae (COG1998), RPS27A (COG2051), RPS28A (COG2053), RPS30 (COG4919)

Pathway or system: Archaeal ribosomal proteins.
